One subsystem of AGORA2 Turicibacter sanguinis ERR1022463, a genome-scale metabolic model of Turicibacter sanguinis ERR1022463, version 2.01: 14 reactions and 10 genes.

1. 1-deoxy-D-xylulose 5-phosphate synthase, EC 4.1.3.37
   Glyceraldehyde 3-phosphate + H+ + Pyruvate => CO2 + 1-deoxy-D-xylulose 5-phosphate  (cytosol)
   Genes: ERR1022463.contigs.RAST.CDS.517
   MetaNetX MNXR55306

2. 1-deoxy-D-xylulose reductoisomerase, reversible, EC 1.1.1.267
   1-deoxy-D-xylulose 5-phosphate + H+ + NADPH <=> 2-C-methyl-D-erythritol 4-phosphate + NADP+  (cytosol)
   Genes: ERR1022463.contigs.RAST.CDS.2290
   MetaNetX MNXR1818

3. 2-C-methyl-D-erythritol 4-phosphate cytidylyltransferase, EC 2.7.7.60
   2-C-methyl-D-erythritol 4-phosphate + CTP + H+ => 4-(cytidine 5-diphospho)-2-C-methyl-D-erythritol + Diphosphate  (cytosol)
   Genes: ERR1022463.contigs.RAST.CDS.1073
   MetaNetX MNXR69431

4. 4-(cytidine 5-diphospho)-2-C-methyl-D-erythritol kinase, EC 2.7.1.148
   4-(cytidine 5-diphospho)-2-C-methyl-D-erythritol + ATP => 2-phospho-4-(cytidine 5-diphospho)-2-C-methyl-D-erythritol + ADP + H+  (cytosol)
   Genes: ERR1022463.contigs.RAST.CDS.939
   MetaNetX MNXR1102

5. 2-C-methyl-D-erythritol 2,4-cyclodiphosphate synthase, EC 4.6.1.12
   2-phospho-4-(cytidine 5-diphospho)-2-C-methyl-D-erythritol => 2-C-methyl-D-erythritol 2,4-cyclodiphosphate + CMP  (cytosol)
   Genes: ERR1022463.contigs.RAST.CDS.1067
   MetaNetX MNXR3474

6. 2C-methyl-D-erythritol 2,4 cyclodiphosphate dehydratase, EC 1.17.7.1
   2-C-methyl-D-erythritol 2,4-cyclodiphosphate + NADH => 1-hydroxy-2-methyl-2-(E)-butenyl 4-diphosphate + H2O + NAD+  (cytosol)
   Genes: ERR1022463.contigs.RAST.CDS.1113
   MetaNetX MNXR55700

7. 1-hydroxy-2-methyl-2-(E)-butenyl 4-diphosphate reductase (dmpp), EC 1.17.1.2
   1-hydroxy-2-methyl-2-(E)-butenyl 4-diphosphate + H+ + NADH => Dimethylallyl diphosphate + H2O + NAD+  (cytosol)
   Genes: ERR1022463.contigs.RAST.CDS.1478
   MetaNetX MNXR68731

8. 4-hydroxy-3-methylbut-2-enyl diphosphate reductase (NADP), reversible, EC 1.17.1.2
   1-hydroxy-2-methyl-2-(E)-butenyl 4-diphosphate + H+ + NADPH <=> Dimethylallyl diphosphate + H2O + NADP+  (cytosol)
   Genes: ERR1022463.contigs.RAST.CDS.1478
   MetaNetX MNXR71767

9. 1-hydroxy-2-methyl-2-(E)-butenyl 4-diphosphate reductase (ipdp), EC 1.17.1.2
   1-hydroxy-2-methyl-2-(E)-butenyl 4-diphosphate + H+ + NADH => H2O + Isopentenyl diphosphate + NAD+  (cytosol)
   Genes: ERR1022463.contigs.RAST.CDS.1478
   MetaNetX MNXR55660

10. geranylgeranyltranstransferase, EC 2.5.1.81
   2-trans,6-trans,10-trans-geranylgeranyl diphosphate(3-) + Isopentenyl diphosphate => all-trans-Pentaprenyl diphosphate + Diphosphate  (cytosol)
   Genes: (ERR1022463.contigs.RAST.CDS.955 or ERR1022463.contigs.RAST.CDS.1184) or ERR1022463.contigs.RAST.CDS.952
   MetaNetX MNXR71442

11. trans-pentaprenyltranstransferase, EC 2.5.1.90
   Isopentenyl diphosphate + all-trans-Pentaprenyl diphosphate => all-trans-Hexaprenyl diphosphate + Diphosphate  (cytosol)
   Genes: (ERR1022463.contigs.RAST.CDS.955 or ERR1022463.contigs.RAST.CDS.1184) or ERR1022463.contigs.RAST.CDS.952
   MetaNetX MNXR74519

12. trans-hexaprenyltranstransferase, EC 2.5.1.30
   all-trans-Hexaprenyl diphosphate + Isopentenyl diphosphate => all-trans-Heptaprenyl diphosphate + Diphosphate  (cytosol)
   Genes: (ERR1022463.contigs.RAST.CDS.1184 or ERR1022463.contigs.RAST.CDS.955) and ERR1022463.contigs.RAST.CDS.952
   MetaNetX MNXR69238

13. all-trans-Heptaprenyltransferase, EC 2.5.1.90
   all-trans-Heptaprenyl diphosphate + Isopentenyl diphosphate => all-trans-Octaprenyl diphosphate + Diphosphate  (cytosol)
   MetaNetX MNXR74518

14. isopentenyl-diphosphateNAD(P)+ oxidoreductase, EC 1.17.1.2
   1-hydroxy-2-methyl-2-(E)-butenyl 4-diphosphate + H+ + NADPH => H2O + Isopentenyl diphosphate + NADP+  (cytosol)
   Genes: ERR1022463.contigs.RAST.CDS.1478
   MetaNetX MNXR57060

Subsystem: Terpenoid backbone biosynthesis